Tetrahydrofolate interconversion in Psychrobacillus psychrotolerans

Class: One-carbon metabolism. Proteins placed by automatic annotation (unreviewed entries).

Member: glycine hydroxymethyltransferase (EC 2.1.2.1). Genes: glyA (SAMN05421670_0401, A0A1I6BDQ6)
  (6R)-5,10-methylene-5,6,7,8-tetrahydrofolate + glycine + H2O = (6S)-5,6,7,8-tetrahydrofolate + L-serine [RHEA:15481]
Member: methylenetetrahydrofolate dehydrogenase (NADP(+)) (EC 1.5.1.5); methenyltetrahydrofolate cyclohydrolase (EC 3.5.4.9). Genes: folD (SAMN05421670_0076, A0A1I6B1D5)
  (6R)-5,10-methylene-5,6,7,8-tetrahydrofolate + NADP(+) = (6R)-5,10-methenyltetrahydrofolate + NADPH [RHEA:22812]
  (6R)-5,10-methenyltetrahydrofolate + H2O = (6R)-10-formyltetrahydrofolate + H(+) [RHEA:23700]
Other members. Genes: SAMN05421670_3701 (A0A1I6AX61)
